# Pyrimidine metabolism - Arcobacter nitrofigilis
KEGG pathway ant00240
Organism: Arcobacter nitrofigilis (Prokaryotes > Bacteria > Campylobacterota > Arcobacter)
Derived from the reference map by orthology, which does not show that the pathway is active here.
Class: Metabolism > Nucleotide metabolism

## Pyrimidine ribonucleotide biosynthesis, UMP => UDP/UTP,CDP/CTP (module M00052, complete in this genome)
Step 1: UMP <=> UDP. ATP + UMP <=> ADP + UDP (R00158, EC 2.7.4.22). Catalysed by uridylate kinase: Arnit_0920.
Step 2: UDP <=> UTP. ATP + UDP <=> ADP + UTP (R00156, EC 2.7.4.6). Catalysed by nucleoside-diphosphate kinase: Arnit_2748.
Step 3: UTP => CTP. ATP + UTP + Ammonia <=> ADP + Orthophosphate + CTP (R00571, EC 6.3.4.2). Catalysed by CTP synthase: Arnit_3028. Alternatively: ATP + UTP + L-Glutamine + H2O <=> ADP + Orthophosphate + CTP + L-Glutamate (R00573, EC 6.3.4.2). Catalysed by CTP synthase: Arnit_3028.
Step 4: CTP <=> CDP. ATP + CDP <=> ADP + CTP (R00570, EC 2.7.4.6). Catalysed by nucleoside-diphosphate kinase: Arnit_2748.

## Deoxyribonucleotide biosynthesis, ADP/GDP/CDP/UDP => dATP/dGTP/dCTP/dUTP (module M00053, complete in this genome)
Step 1: ADP => dADP. dADP + Thioredoxin disulfide + H2O <=> Thioredoxin + ADP (R02017, EC 1.17.4.1). Catalysed by ribonucleoside-diphosphate reductase alpha chain: Arnit_0090; ribonucleoside-diphosphate reductase beta chain: Arnit_0091.
Step 2: dADP => dATP. ATP + dADP <=> ADP + dATP (R01137, EC 2.7.4.6). Catalysed by nucleoside-diphosphate kinase: Arnit_2748.
Step 3: New starting compound: GDP => dGDP. dGDP + Thioredoxin disulfide + H2O <=> GDP + Thioredoxin (R02019, EC 1.17.4.1). Catalysed by ribonucleoside-diphosphate reductase alpha chain: Arnit_0090; ribonucleoside-diphosphate reductase beta chain: Arnit_0091.
Step 4: dGDP => dGTP. ATP + dGDP <=> ADP + dGTP (R01857, EC 2.7.4.6). Catalysed by nucleoside-diphosphate kinase: Arnit_2748.
Step 5: New starting compound: CDP => dCDP. dCDP + Thioredoxin disulfide + H2O <=> Thioredoxin + CDP (R02024, EC 1.17.4.1). Catalysed by ribonucleoside-diphosphate reductase alpha chain: Arnit_0090; ribonucleoside-diphosphate reductase beta chain: Arnit_0091.
Step 6: dCDP <=> dCTP. ATP + dCDP <=> ADP + dCTP (R02326, EC 2.7.4.6). Catalysed by nucleoside-diphosphate kinase: Arnit_2748.
Step 7: New starting compound: UDP => dUDP. dUDP + Thioredoxin disulfide + H2O <=> Thioredoxin + UDP (R02018, EC 1.17.4.1). Catalysed by ribonucleoside-diphosphate reductase alpha chain: Arnit_0090; ribonucleoside-diphosphate reductase beta chain: Arnit_0091.
Step 8: dUDP <=> dUTP. ATP + dUDP <=> ADP + dUTP (R02331, EC 2.7.4.6). Catalysed by nucleoside-diphosphate kinase: Arnit_2748.

## De novo pyrimidine biosynthesis, glutamine (+ PRPP) => UMP (module M00051, partly present)
Step 1: L-Glutamine => Carbamoyl phosphate. 2 ATP + L-Glutamine + HCO3- + H2O <=> 2 ADP + Orthophosphate + L-Glutamate + Carbamoyl phosphate (R00575, EC 6.3.5.5). Catalysed by carbamoyl-phosphate synthase large subunit: Arnit_1481; carbamoyl-phosphate synthase small subunit: Arnit_0240.
Step 2: Carbamoyl phosphate => N-Carbamoyl-L-aspartate. Carbamoyl phosphate + L-Aspartate <=> Orthophosphate + N-Carbamoyl-L-aspartate (R01397, EC 2.1.3.2). Catalysed by aspartate carbamoyltransferase catalytic subunit: Arnit_2760.
Step 3: N-Carbamoyl-L-aspartate <=> (S)-Dihydroorotate. (S)-Dihydroorotate + H2O <=> N-Carbamoyl-L-aspartate (R01993, EC 3.5.2.3). Catalysed by dihydroorotase: Arnit_2883.
Step 4: (S)-Dihydroorotate <=> Orotate. (S)-Dihydroorotate + Quinone <=> Orotate + Hydroquinone (R01868, EC 1.3.5.2). Catalysed by dihydroorotate dehydrogenase: Arnit_2124.
Step 5: Orotate + 5-Phospho-alpha-D-ribose 1-diphosphate <=> Orotidine 5'-phosphate. Orotidine 5'-phosphate + Diphosphate <=> Orotate + 5-Phospho-alpha-D-ribose 1-diphosphate (R01870, EC 2.4.2.10). Catalysed by orotate phosphoribosyltransferase: Arnit_3055.
Step 6: Orotidine 5'-phosphate => UMP. Orotidine 5'-phosphate <=> UMP + CO2 (R00965, EC 4.1.1.23). Catalysed by orotidine-5'-phosphate decarboxylase: Arnit_2286.

## Pyrimidine deoxyribonucleotide biosynthesis, UDP => dTTP (module M00938, partly present)
Step 1: UDP => dUDP. Reaction R02018 (Arnit_0090, Arnit_0091), as in step 7 of module M00053.
Step 2: dUDP <=> dUTP. Reaction R02331 (Arnit_2748), as in step 8 of module M00053.
Step 3: dUTP => dUMP. Reaction R02100. No gene is listed for this step.
Step 4: dUMP => dTMP. dUMP + 5,10-Methylenetetrahydrofolate <=> Dihydrofolate + dTMP (R02101, EC 2.1.1.45). Catalysed by thymidylate synthase: Arnit_2698.
Step 5: dTMP => dTDP. ATP + dTMP <=> ADP + dTDP (R02094, EC 2.7.4.9). Catalysed by dTMP kinase: Arnit_1966.
Step 6: dTDP <=> dTTP. ATP + dTDP <=> ADP + dTTP (R02093, EC 2.7.4.6). Catalysed by nucleoside-diphosphate kinase: Arnit_2748.

## Further reactions
Uracil => UMP. UMP + Diphosphate <=> Uracil + 5-Phospho-alpha-D-ribose 1-diphosphate (R00966, EC 2.4.2.9). Catalysed by uracil phosphoribosyltransferase: Arnit_2279.
UMP => Uridine. UMP + H2O <=> Uridine + Orthophosphate (R00963, EC 3.1.3.5). Catalysed by 5'/3'-nucleotidase: Arnit_3039.
Uridine <=> Uracil. Uridine + Orthophosphate <=> Uracil + alpha-D-Ribose 1-phosphate (R01876, EC 2.4.2.2). Catalysed by purine/pyrimidine-nucleoside phosphorylase: Arnit_1051, Arnit_1411.
dUMP => dUDP. ATP + dUMP <=> ADP + dUDP (R02098, EC 2.7.4.9). Catalysed by dTMP kinase: Arnit_1966.
dUMP => Deoxyuridine. dUMP + H2O <=> Deoxyuridine + Orthophosphate (R02102, EC 3.1.3.5). Catalysed by 5'/3'-nucleotidase: Arnit_3039.
dTMP => Thymidine. dTMP + H2O <=> Thymidine + Orthophosphate (R01569, EC 3.1.3.5). Catalysed by 5'/3'-nucleotidase: Arnit_3039.
Thymidine <=> Thymine + 2-Deoxy-D-ribose 1-phosphate. Thymidine + Orthophosphate <=> Thymine + 2-Deoxy-D-ribose 1-phosphate (R01570, EC 2.4.2.2). Catalysed by purine/pyrimidine-nucleoside phosphorylase: Arnit_1051, Arnit_1411.
dTTP => dTMP. dTTP + H2O <=> dTMP + Diphosphate (R11323, EC 3.6.1.-). Catalysed by nucleoside triphosphate pyrophosphatase: Arnit_0432.
UTP => UMP. UTP + H2O <=> UMP + Diphosphate (R00662, EC 3.6.1.-). Catalysed by nucleoside triphosphate pyrophosphatase: Arnit_0432; UTP pyrophosphatase: Arnit_0006.
UTP => dUTP. UTP + Formate <=> dUTP + CO2 + H2O (R11635, EC 1.1.98.6). Catalysed by ribonucleoside-triphosphate reductase (formate): Arnit_1667.
CTP => CMP. CTP + H2O <=> CMP + Diphosphate (R00515, EC 3.6.1.-). Catalysed by nucleoside triphosphate pyrophosphatase: Arnit_0432.
Cytosine => Uracil. Cytosine + H2O <=> Uracil + Ammonia (R00974, EC 3.5.4.1). Catalysed by cytosine/creatinine deaminase: Arnit_2107.
Cytosine <=> Cytidine. Cytidine + Orthophosphate <=> Cytosine + alpha-D-Ribose 1-phosphate (R02296, EC 2.4.2.2). Catalysed by purine/pyrimidine-nucleoside phosphorylase: Arnit_1051, Arnit_1411.
CMP => Cytidine. CMP + H2O <=> Cytidine + Orthophosphate (R00511, EC 3.1.3.5). Catalysed by 5'/3'-nucleotidase: Arnit_3039.
dCMP => dUMP. dCMP + H2O <=> dUMP + Ammonia (R01663, EC 3.5.4.12). Catalysed by dCMP deaminase: Arnit_0131.
dCMP => Deoxycytidine. dCMP + H2O <=> Deoxycytidine + Orthophosphate (R01664, EC 3.1.3.5). Catalysed by 5'/3'-nucleotidase: Arnit_3039.
2'-Deoxy-5-hydroxymethylcytidine-5'-diphosphate => 2'-Deoxy-5-hydroxymethylcytidine-5'-triphosphate. 2'-Deoxy-5-hydroxymethylcytidine-5'-diphosphate + ATP <=> 2'-Deoxy-5-hydroxymethylcytidine-5'-triphosphate + ADP (R00139, EC 2.7.4.6). Catalysed by nucleoside-diphosphate kinase: Arnit_2748.
CTP => dCTP. CTP + Formate <=> dCTP + CO2 + H2O (R11636, EC 1.1.98.6). Catalysed by ribonucleoside-triphosphate reductase (formate): Arnit_1667.
5-Methylcytosine => Thymine. 5-Methylcytosine + H2O <=> Thymine + Ammonia (R01411, EC 3.5.4.1). Catalysed by cytosine/creatinine deaminase: Arnit_2107.
2',3'-Cyclic UMP => 3'-UMP. 2',3'-Cyclic UMP + H2O <=> 3'-UMP (R03538, EC 3.1.4.16). Catalysed by 2',3'-cyclic-nucleotide 2'-phosphodiesterase: Arnit_0683.
3'-UMP => Uridine. 3'-UMP + H2O <=> Uridine + Orthophosphate (R01877, EC 3.1.3.6). Catalysed by 5'/3'-nucleotidase: Arnit_3039.
2',3'-Cyclic CMP => 3'-CMP. 2',3'-Cyclic CMP + H2O <=> 3'-CMP (R03929, EC 3.1.4.16). Catalysed by 2',3'-cyclic-nucleotide 2'-phosphodiesterase: Arnit_0683.
3'-CMP => Cytidine. 3'-CMP + H2O <=> Cytidine + Orthophosphate (R02370, EC 3.1.3.6). Catalysed by 5'/3'-nucleotidase: Arnit_3039.

## Modules complete in this genome
Pyrimidine ribonucleotide biosynthesis, UMP => UDP/UTP,CDP/CTP (M00052)
Deoxyribonucleotide biosynthesis, ADP/GDP/CDP/UDP => dATP/dGTP/dCTP/dUTP (M00053)
